GDP-alpha-D-mannose biosynthesis in Luteibacter rhizovicinus

Class: Nucleotide-sugar biosynthesis. Proteins placed by automatic annotation (unreviewed entries).

Sub-pathway: GDP-alpha-D-mannose from alpha-D-mannose 1-phosphate (GTP route)
Step 1 of 1: mannose-1-phosphate guanylyltransferase (EC 2.7.7.13). Genes: EC912_102108 (A0A4R3YWG5)
  alpha-D-mannose 1-phosphate + GTP + H(+) = GDP-alpha-D-mannose + diphosphate [RHEA:15229]
